Transport in Sporolactobacillus terrae DSM 11697
Subsystem of EMBL GEMs Sporolactobacillus terrae DSM 11697, a genome-scale metabolic model of Sporolactobacillus terrae DSM 11697. It holds 77 reactions and 86 genes.
The model file names no subsystems; reactions are grouped by the subsystem or pathway that their identifiers have in BiGG, VMH, KEGG or MetaCyc, so a group may be only a fragment of its pathway.

reaction | equation | compartment | EC | gene rule | PMID
2 Phosphoglycolate transport inout via proton symport | H+ [extracellular space] + 2-Phosphoglycolate [extracellular space] ⇌ 2-Phosphoglycolate [cytosol] + H+ [cytosol] | several | - | - | -
5 Methylthio D ribose transport inout via proton symport | 5-Methylthio-D-ribose [extracellular space] + H+ [extracellular space] ⇌ 5-Methylthio-D-ribose [cytosol] + H+ [cytosol] | several | - | - | -
L arabinitol transport via passive diffusion | L Arabinitol [extracellular space] ⇌ L Arabinitol [cytosol] | several | - | - | -
4 aminobenzoate extracellular to cytosol | 4-Aminobenzoate [extracellular space] ⇌ 4-Aminobenzoate [cytosol] | several | - | - | -
L-arabinose transport via proton symport | L-Arabinose [extracellular space] + H+ [extracellular space] ⇌ L-Arabinose [cytosol] + H+ [cytosol] | several | - | WP_028976493.1 or WP_028978091.1 | -
Beta Alanine transport in via proton symport | Beta-Alanine [extracellular space] + H+ [extracellular space] → Beta-Alanine [cytosol] + H+ [cytosol] | several | - | WP_028976912.1 | -
Butanesulfonate transport via ABC system | ATP [cytosol] + H2O [cytosol] + Butanesulfonate [extracellular space] → ADP [cytosol] + H+ [cytosol] + Phosphate [cytosol] + Butanesulfonate [cytosol] | several | - | WP_028976873.1 and WP_028976883.1 and WP_028976887.1 | -
Calcium efflux  via ABC system | ATP [cytosol] + Calcium [cytosol] + H2O [cytosol] → ADP [cytosol] + H+ [cytosol] + Phosphate [cytosol] + Calcium [extracellular space] | several | 3.6.3, 3.6.3.8 | WP_028976212.1 | -
Calcium transport inout via proton antiporter | Calcium [cytosol] + H+ [extracellular space] ⇌ H+ [cytosol] + Calcium [extracellular space] | several | - | - | -
Cadmium transport out via ABC system | ATP [cytosol] + Cadmium [cytosol] + H2O [cytosol] → ADP [cytosol] + H+ [cytosol] + Phosphate [cytosol] + Cadmium [extracellular space] | several | 3.6.3.46 | WP_028976554.1 or WP_028977011.1 | -
Cadminum transport out via antiport | Cadmium [cytosol] + H+ [extracellular space] + Potassium [extracellular space] → H+ [cytosol] + Potassium [cytosol] + Cadmium [extracellular space] | several | - | WP_028976266.1 | -
Choline sulfate transport in via ABC system | ATP [cytosol] + H2O [cytosol] + Choline sulfate [extracellular space] → ADP [cytosol] + H+ [cytosol] + Phosphate [cytosol] + Choline sulfate [cytosol] | several | - | - | -
Cobalt transport via ABC system | ATP [cytosol] + H2O [cytosol] + Co2+ [extracellular space] → ADP [cytosol] + Co2+ [cytosol] + H+ [cytosol] + Phosphate [cytosol] | several | - | (WP_028975570.1 and WP_028975571.1) or (WP_028977363.1 and WP_028977364.1 and WP_028977365.1) | -
Chromate transport out via proton antiport | H+ [extracellular space] + Chromate [cytosol] → H+ [cytosol] + Chromate [extracellular space] | several | - | WP_028978017.1 or WP_051575168.1 | -
Copper export via ATPase | ATP [cytosol] + Cu2+ [cytosol] + H2O [cytosol] → ADP [cytosol] + H+ [cytosol] + Phosphate [cytosol] + Cu2+ [extracellular space] | several | 3.6.3.4 | WP_028975907.1 or WP_028977624.1 | -
Diacetyl transport out via proton antiport | H+ [extracellular space] + Diacetyl [cytosol] → H+ [cytosol] + Diacetyl [extracellular space] | several | - | - | -
D-alanine transport via proton symport | D-Alanine [extracellular space] + H+ [extracellular space] ⇌ D-Alanine [cytosol] + H+ [cytosol] | several | - | WP_028977142.1 or WP_081791803.1 | -
Dodecanoate transport via proton symport | Dodecanoate (n-C12:0) [periplasm] + H+ [periplasm] → Dodecanoate (n-C12:0) [cytosol] + H+ [cytosol] | several | - | - | -
Dextrin transport in via proton symport | H+ [extracellular space] + Dextrin [extracellular space] → H+ [cytosol] + Dextrin [cytosol] | several | - | - | -
Dipeptide transport via ABC system  cgly | ATP [cytosol] + H2O [cytosol] + Cys-Gly [extracellular space] → ADP [cytosol] + Cys-Gly [cytosol] + H+ [cytosol] + Phosphate [cytosol] | several | - | WP_028975700.1 and WP_028975701.1 and WP_028975702.1 and WP_037562652.1 | -
D-serine transport via proton symport | H+ [extracellular space] + D-Serine [extracellular space] ⇌ H+ [cytosol] + D-Serine [cytosol] | several | - | WP_028977142.1 or WP_081791803.1 | -
Iron (II) transport via ABC system | ATP [cytosol] + H2O [cytosol] + Fe2+ [extracellular space] → ADP [cytosol] + Fe2+ [cytosol] + H+ [cytosol] + Phosphate [cytosol] | several | - | WP_028976691.1 or WP_028978125.1 or (WP_028977385.1 and WP_028977386.1) | -
Ferric iron uptake, plasma membrane | Fe3+ [extracellular space] → Fe3+ [cytosol] | several | - | WP_028976146.1 and WP_037562929.1 and WP_081787996.1 | -
Folate transport via proton simport | H+ [extracellular space] + Folate [extracellular space] ⇌ H+ [cytosol] + Folate [cytosol] | several | - | - | -
D-fructose transport via PEP:Pyr PTS | Phosphoenolpyruvate [cytosol] + D-Fructose [extracellular space] → D-Fructose 1-phosphate [cytosol] + Pyruvate [cytosol] | several | - | WP_028976181.1 or (WP_028976180.1 and WP_028976181.1 and WP_028977722.1) | -
D galactose transport in via proton symport | D-Galactose [extracellular space] + H+ [extracellular space] → D-Galactose [cytosol] + H+ [cytosol] | several | - | WP_028976493.1 | -
Galactitol transport via PEP:Pyr PTS | Phosphoenolpyruvate [cytosol] + Galactitol [extracellular space] → Galactitol 1-phosphate [cytosol] + Pyruvate [cytosol] | several | - | - | -
D-galacturonate transport via proton symport, reversible | D-Galacturonate [extracellular space] + H+ [extracellular space] ⇌ D-Galacturonate [cytosol] + H+ [cytosol] | several | - | WP_028978091.1 | -
D gluconate transport via proton symport | H+ [extracellular space] + D Gluconate [extracellular space] → H+ [cytosol] + D Gluconate [cytosol] | several | - | - | -
D-gluconate transport via proton symport, reversible | D-Gluconate [extracellular space] + H+ [extracellular space] ⇌ D-Gluconate [cytosol] + H+ [cytosol] | several | - | WP_028978150.1 | -
D-glucuronate transport via proton symport, reversible | D-Glucuronate [extracellular space] + H+ [extracellular space] ⇌ D-Glucuronate [cytosol] + H+ [cytosol] | several | - | WP_028978091.1 | -
L-glutamine transport via ABC system | ATP [cytosol] + H2O [cytosol] + L-Glutamine [extracellular space] → ADP [cytosol] + L-Glutamine [cytosol] + H+ [cytosol] + Phosphate [cytosol] | several | 3.6.3.21 | WP_028975784.1 and WP_028976218.1 and WP_028977531.1 | -
L-glutamate transport via ABC system | ATP [cytosol] + H2O [cytosol] + L-Glutamate [extracellular space] → ADP [cytosol] + L-Glutamate [cytosol] + H+ [cytosol] + Phosphate [cytosol] | several | 3.6.3.21 | WP_028977460.1 and WP_028977530.1 | -
Glycine betaine transport via ABC system | ATP [cytosol] + H2O [cytosol] + Glycine betaine [extracellular space] → ADP [cytosol] + Glycine betaine [cytosol] + H+ [cytosol] + Phosphate [cytosol] | several | - | WP_028977121.1 and WP_028977122.1 and WP_037563434.1 | -
Glycine betaine transport via proton symport, reversible | Glycine betaine [extracellular space] + H+ [extracellular space] ⇌ Glycine betaine [cytosol] + H+ [cytosol] | several | - | - | -
Glycerol transport via uniport (facilitated diffusion) | Glycerol [extracellular space] → Glycerol [cytosol] | several | - | WP_081788062.1 | -
Hexadecanoate transport via proton symport | H+ [periplasm] + Hexadecanoate (n-C16:0) [periplasm] → H+ [cytosol] + Hexadecanoate (n-C16:0) [cytosol] | several | - | WP_028977008.1 | -
L histidine reversible transport via proton symport | H+ [extracellular space] + L-Histidine [extracellular space] ⇌ H+ [cytosol] + L-Histidine [cytosol] | several | - | WP_028977291.1 | -
L isoleucine reversible transport via proton symport | H+ [extracellular space] + L-Isoleucine [extracellular space] ⇌ H+ [cytosol] + L-Isoleucine [cytosol] | several | - | WP_037562614.1 or WP_037563809.1 | -
Inositol transport in via proton symport | H+ [extracellular space] + Myo-Inositol [extracellular space] ⇌ H+ [cytosol] + Myo-Inositol [cytosol] | several | - | WP_051577719.1 | -
L leucine reversible transport via proton symport | H+ [extracellular space] + L-Leucine [extracellular space] ⇌ H+ [cytosol] + L-Leucine [cytosol] | several | - | WP_037562614.1 or WP_037563809.1 | -
L lysine transport out via proton antiport reversible | L-Lysine [cytosol] + H+ [extracellular space] → H+ [cytosol] + L-Lysine [extracellular space] | several | - | WP_028977789.1 | -
Maltose transport via ABC system | ATP [cytosol] + H2O [cytosol] + Maltose [extracellular space] → ADP [cytosol] + H+ [cytosol] + Maltose [cytosol] + Phosphate [cytosol] | several | 3.6.3.19 | WP_028977398.1 and WP_028977399.1 and WP_028977400.1 | -
MALTHPabc | ATP [cytosol] + H2O [cytosol] + Maltoheptaose [extracellular space] → ADP [cytosol] + H+ [cytosol] + Maltoheptaose [cytosol] + Phosphate [cytosol] | several | - | - | -
Maltose transport via PEP:Pyr PTS | Phosphoenolpyruvate [cytosol] + Maltose [extracellular space] → Maltose 6'-phosphate [cytosol] + Pyruvate [cytosol] | several | - | WP_028975564.1 and WP_028976180.1 and WP_028977722.1 | -
L-methionine transport via ABC system | ATP [cytosol] + H2O [cytosol] + L-Methionine [extracellular space] → ADP [cytosol] + H+ [cytosol] + L-Methionine [cytosol] + Phosphate [cytosol] | several | - | (WP_028976029.1 and WP_028976030.1 and WP_028978033.1) or (WP_028976915.1 and WP_028976916.1 and WP_037562970.1) or (WP_028978032.1 and WP_028978033.1 and WP_028978034.1) | -
L methionine S oxide transport via ABC system | ATP [cytosol] + H2O [cytosol] + L Methionine S oxide [extracellular space] → ADP [cytosol] + H+ [cytosol] + Phosphate [cytosol] + L Methionine S oxide [cytosol] | several | - | (WP_028976029.1 and WP_028976030.1 and WP_028978033.1) or (WP_028976915.1 and WP_028976916.1 and WP_037562970.1) | -
Magnesium transport via ABC system | ATP [cytosol] + H2O [cytosol] + Magnesium [extracellular space] → ADP [cytosol] + H+ [cytosol] + Magnesium [cytosol] + Phosphate [cytosol] | several | 3.6.3.2 | WP_028976533.1 | -
Magnesium transport in/out via permease (no H+) | Magnesium [extracellular space] → Magnesium [cytosol] | several | - | WP_028975556.1 | -
Mannitol transport via PEP:Pyr PTS | Phosphoenolpyruvate [cytosol] + D-Mannitol [extracellular space] → D-Mannitol 1-phosphate [cytosol] + Pyruvate [cytosol] | several | - | - | -
Manganese transport in via proton symport | H+ [extracellular space] + Mn2+ [extracellular space] → H+ [cytosol] + Mn2+ [cytosol] | several | - | WP_028977769.1 or WP_028978101.1 or WP_037562632.1 | -
Methanesulfonate transport via ABC system | ATP [cytosol] + H2O [cytosol] + Methanesulfonate [extracellular space] → ADP [cytosol] + H+ [cytosol] + Methanesulfonate [cytosol] + Phosphate [cytosol] | several | - | WP_028976873.1 and WP_028976883.1 and WP_028976887.1 | -
Ammonia ireversible transport (periplasm) | H+ [periplasm] + Ammonium [periplasm] → H+ [cytosol] + Ammonium [cytosol] | several | - | WP_028976258.1 | -
Nickel transport via ABC system | ATP [cytosol] + H2O [cytosol] + Nickel [extracellular space] → ADP [cytosol] + H+ [cytosol] + Nickel [cytosol] + Phosphate [cytosol] | several | 3.6.3.24 | WP_028976585.1 | -
Nitrite transport in via proton symport, reversible | H+ [extracellular space] + Nitrite [extracellular space] ⇌ H+ [cytosol] + Nitrite [cytosol] | several | - | - | -
Octadecanoate transport via proton symport | H+ [periplasm] + Octadecanoate (n-C18:0) [periplasm] → H+ [cytosol] + Octadecanoate (n-C18:0) [cytosol] | several | - | - | -
Octadecenoate transport via proton symport | H+ [periplasm] + Octadecenoate (n-C18:1) [periplasm] → H+ [cytosol] + Octadecenoate (n-C18:1) [cytosol] | several | - | - | -
L phenylalanine reversible transport via proton symport | H+ [extracellular space] + L-Phenylalanine [extracellular space] ⇌ H+ [cytosol] + L-Phenylalanine [cytosol] | several | - | WP_028977291.1 | -
Phosphate transport via ABC system | ATP [cytosol] + H2O [cytosol] + Phosphate [extracellular space] → ADP [cytosol] + H+ [cytosol] + 2 Phosphate [cytosol] | several | 3.6.3.27 | WP_037563297.1 or (WP_028976807.1 and WP_028976808.1 and WP_028976809.1 and WP_037563297.1) | -
Phosphate transport in/out via three Na+ symporter | 3 Sodium [extracellular space] + Phosphate [extracellular space] → 3 Sodium [cytosol] + Phosphate [cytosol] | several | - | WP_051577881.1 | -
Putrescine transport via ABC system | ATP [cytosol] + H2O [cytosol] + Putrescine [extracellular space] → ADP [cytosol] + H+ [cytosol] + Phosphate [cytosol] + Putrescine [cytosol] | several | 3.6.3.31 | WP_028976201.1 and WP_028976202.1 and WP_028976203.1 and WP_028976205.1 | -
Agmatine/putrescine antiporter (periplasm) | Putrescine [cytosol] + Agmatine [periplasm] ⇌ Agmatine [cytosol] + Putrescine [periplasm] | several | - | WP_028977291.1 | -
Raffinose transport in via proton symport | H+ [extracellular space] + Raffinose [extracellular space] → H+ [cytosol] + Raffinose [cytosol] | several | - | - | -
Riboflavin transport in via proton symport | H+ [extracellular space] + Riboflavin [extracellular space] → H+ [cytosol] + Riboflavin [cytosol] | several | - | WP_028977556.1 | -
L serine reversible transport via proton symport | H+ [extracellular space] + L-Serine [extracellular space] ⇌ H+ [cytosol] + L-Serine [cytosol] | several | - | WP_028977142.1 or WP_081791803.1 | -
Spermidine transport via ABC system | ATP [cytosol] + H2O [cytosol] + Spermidine [extracellular space] → ADP [cytosol] + H+ [cytosol] + Phosphate [cytosol] + Spermidine [cytosol] | several | 3.6.3.31 | WP_028976201.1 and WP_028976202.1 and WP_028976203.1 and WP_028976205.1 | -
Sulfur diffusion | Sulfur [extracellular space] ⇌ Sulfur [cytosol] | several | - | none (spontaneous) | -
Sucrose transport via PEP:Pyr PTS | Phosphoenolpyruvate [cytosol] + Sucrose [extracellular space] → Pyruvate [cytosol] + Sucrose 6-phosphate [cytosol] | several | - | WP_028975944.1 and WP_028976180.1 and WP_028977722.1 | -
Taurine transport via ABC system | ATP [cytosol] + H2O [cytosol] + Taurine [extracellular space] → ADP [cytosol] + H+ [cytosol] + Phosphate [cytosol] + Taurine [cytosol] | several | 3.6.3.36 | WP_028976873.1 and WP_028976883.1 and WP_028976887.1 | -
Trehalose transport via PEP:Pyr PTS | Phosphoenolpyruvate [cytosol] + Trehalose [extracellular space] → Pyruvate [cytosol] + Alpha,alpha'-Trehalose 6-phosphate [cytosol] | several | 2.7.1.69 | WP_028975915.1 and WP_028976180.1 and WP_028977722.1 | -
L tryptophan reversible transport via proton symport | H+ [extracellular space] + L-Tryptophan [extracellular space] ⇌ H+ [cytosol] + L-Tryptophan [cytosol] | several | - | WP_028977291.1 or WP_028977604.1 | -
L tyrosine reversible transport via proton symport | H+ [extracellular space] + L-Tyrosine [extracellular space] ⇌ H+ [cytosol] + L-Tyrosine [cytosol] | several | - | WP_028977291.1 | -
Uracil transport in via proton symport | H+ [extracellular space] + Uracil [extracellular space] → H+ [cytosol] + Uracil [cytosol] | several | - | WP_028977795.1 or WP_028978156.1 | -
Urate permease | H+ [extracellular space] + Urate [extracellular space] ⇌ H+ [cytosol] + Urate [cytosol] | several | - | WP_028977801.1 | -
L valine reversible transport via proton symport | H+ [extracellular space] + L-Valine [extracellular space] ⇌ H+ [cytosol] + L-Valine [cytosol] | several | - | WP_037562614.1 or WP_037563809.1 | -
Xanthine transport in via proton symport | H+ [extracellular space] + Xanthine [extracellular space] → H+ [cytosol] + Xanthine [cytosol] | several | - | WP_028977801.1 | -
Zinc transport out via antiport | Zinc [cytosol] + H+ [extracellular space] + Potassium [extracellular space] → H+ [cytosol] + Potassium [cytosol] + Zinc [extracellular space] | several | - | WP_028976266.1 | -